A KEGG organism pathway
Organism: Ahniella affigens (Prokaryotes > Bacteria > other Gammaproteobacteria > Ahniella)
Projected from a reference pathway through KEGG orthologs, so not all of it need apply to this organism.

## Genes
* C7S18_16035: preprotein translocase subunit SecY [K03076]
* secE (C7S18_16200): preprotein translocase subunit SecE [K03073]
* C7S18_09005: preprotein translocase subunit SecG [K03075]
* secD (C7S18_00390): protein translocase subunit SecD [K03072]
* secF (C7S18_00395): protein translocase subunit SecF [K03074]
* C7S18_00385: preprotein translocase subunit YajC [K03210]
* C7S18_18395: membrane protein insertase YidC [K03217]
* C7S18_01350: preprotein translocase subunit SecA [K03070; EC 7.4.2.8]
* C7S18_00280: protein-export chaperone SecB [K03071]
* C7S18_02770: signal recognition particle protein [K03106; EC 3.6.5.4]
* ffs (C7S18_13715): signal recognition particle sRNA small type [K01983]
* C7S18_03450: signal recognition particle-docking protein FtsY [K03110]
* C7S18_18565: twin-arginine translocase subunit TatA [K03116]
* tatB (C7S18_18570): twin-arginine translocase subunit TatB [K03117]
* tatC (C7S18_18575): twin-arginine translocase subunit TatC [K03118]
* lepB (C7S18_11615): signal peptidase I [K03100; EC 3.4.21.89]
* C7S18_16300: hypothetical protein [K03101; EC 3.4.23.36]

This pathway is Protein export - Ahniella affigens.
KEGG pathway xba03060
Class: Genetic Information Processing > Folding, sorting and degradation
